Pathway: Acarbose and validamycin biosynthesis - Cellulophaga algicola
KEGG pathway cao00525
Organism: Cellulophaga algicola (Prokaryotes > Bacteria > Bacteroidota > Cellulophaga)
Derived from the reference map by orthology, which does not show that the pathway is active here.
Class: Metabolism > Biosynthesis of other secondary metabolites

## Reactions
- D-Glucose 1-phosphate => dTDP-glucose. dTTP + D-Glucose 1-phosphate <=> Diphosphate + dTDP-glucose (R02328, EC 2.7.7.24). Catalysed by glucose-1-phosphate thymidylyltransferase: Celal_1583, Celal_1532.
- dTDP-glucose => dTDP-4-oxo-6-deoxy-D-glucose. dTDP-glucose <=> dTDP-4-oxo-6-deoxy-D-glucose + H2O (R06513, EC 4.2.1.46). Catalysed by dTDP-glucose 4,6-dehydratase: Celal_1570, Celal_1584.
